Kdo transfer to lipid IVA I

Organism: Anacardium occidentale
Source: CashewCyc enzyme list, placed on PMN pathways by enzyme name (computationally predicted pathway/genome database)

Identifier: KDOSYN-PWY
Pathway class: Kdo Transfer to Lipid IVA
Linked pathways: lipid A disaccharide (E. coli) -> lipid IVA biosynthesis; α-Kdo-(2->4)-α-Kdo-(2->6)-lipid IVA (E. coli) -> (Kdo)2-lipid A biosynthesis (E. coli); CMP-3-deoxy-β-D-manno-octulosonate -> CMP-3-deoxy-D-manno-octulosonate biosynthesis; lipid IVA (E. coli) -> lipid IVA biosynthesis
Evidence in the reference record: experimental

Steps:
1. CMP-3-deoxy-β-D-manno-octulosonate + lipid IVA (E. coli) => α-Kdo-(2→6)-lipid IVA (E. coli) + CMP + H+ (EC 2.4.99.12; KDOTRANS-RXN)
   enzyme: 3-deoxy-D-manno-octulosonic acid transferase, encoded by Anaoc.0020s0354
2. CMP-3-deoxy-β-D-manno-octulosonate + α-Kdo-(2→6)-lipid IVA (E. coli) => α-Kdo-(2->4)-α-Kdo-(2->6)-lipid IVA (E. coli) + CMP + H+ (EC 2.4.99.13; KDOTRANS2-RXN)
   enzyme: KDO transferase, encoded by Anaoc.0020s0354

Genes (1): Anaoc.0020s0354
